(R)-pantothenate biosynthesis in Parazoarcus communis SWub3 = DSM 12120

Class: Cofactor biosynthesis. Proteins placed by automatic annotation (unreviewed entries).

Sub-pathway: (R)-pantoate from 3-methyl-2-oxobutanoate
Step 1 of 2: 3-methyl-2-oxobutanoate hydroxymethyltransferase (EC 2.1.2.11). Genes: panB (DNK49_00560, A0A323V0P7)
  (6R)-5,10-methylene-5,6,7,8-tetrahydrofolate + 3-methyl-2-oxobutanoate + H2O = 2-dehydropantoate + (6S)-5,6,7,8-tetrahydrofolate [RHEA:11824]
Step 2 of 2: 2-dehydropantoate 2-reductase (EC 1.1.1.169). Genes: DNK49_17870 (A0A323UVC7), DNK49_20665 (A0A323V3D6)
  (R)-pantoate + NADP(+) = 2-dehydropantoate + NADPH + H(+) [RHEA:16233]

Sub-pathway: (R)-pantothenate from (R)-pantoate and beta-alanine
Step 1 of 1: pantoate--beta-alanine ligase (AMP-forming) (EC 6.3.2.1). Genes: panC (DNK49_00565, A0A323UZ42)
  (R)-pantoate + beta-alanine + ATP = (R)-pantothenate + AMP + diphosphate + H(+) [RHEA:10912]
